Purine salvage in Psychrosphaera aestuarii PSC101

Genome GCF_017948405.1 (Gammaproteobacteria); 3 of 5 orthologous groups present.

- XapA, Purine nucleoside phosphorylase (COG0005; EC 2.4.2.1): J9318_RS07840 (WP_210559395.1, 270 aa)
- Apt, Adenine/guanine phosphoribosyltransferases (COG0503; EC 2.4.2.7): J9318_RS10890 (WP_210559949.1, 177 aa)
- Hpt1, Hypoxanthine phosphoribosyltransferase (COG2236; EC  2.4.2.8;EC 2.4.2.22): J9318_RS13845 (WP_210560464.1, 187 aa)
Not found in this genome: DeoD (COG0813), HptA (COG0634)
